Pyrimidine metabolism - Rugositalea oryzae
KEGG pathway rhz00240
Organism: Rugositalea oryzae (Prokaryotes > Bacteria > Alphaproteobacteria > Rugositalea)
Projected from a reference pathway through KEGG orthologs, so not all of it need apply to this organism.
Class: Metabolism > Nucleotide metabolism

Pyrimidine ribonucleotide biosynthesis, UMP => UDP/UTP,CDP/CTP (module M00052, complete in this genome):
(1) UMP <=> UDP. ATP + UMP <=> ADP + UDP (R00158, EC 2.7.4.22). Catalysed by uridylate kinase: RHPLAN_39070.
(2) UDP <=> UTP. ATP + UDP <=> ADP + UTP (R00156, EC 2.7.4.6). Catalysed by nucleoside-diphosphate kinase: RHPLAN_44740.
(3) UTP => CTP. ATP + UTP + Ammonia <=> ADP + Orthophosphate + CTP (R00571, EC 6.3.4.2). Catalysed by CTP synthase: RHPLAN_39360. Alternatively: ATP + UTP + L-Glutamine + H2O <=> ADP + Orthophosphate + CTP + L-Glutamate (R00573, EC 6.3.4.2). Catalysed by CTP synthase: RHPLAN_39360.
(4) CTP <=> CDP. ATP + CDP <=> ADP + CTP (R00570, EC 2.7.4.6). Catalysed by nucleoside-diphosphate kinase: RHPLAN_44740.

De novo pyrimidine biosynthesis, glutamine (+ PRPP) => UMP (module M00051, partly present):
(1) L-Glutamine => Carbamoyl phosphate. 2 ATP + L-Glutamine + HCO3- + H2O <=> 2 ADP + Orthophosphate + L-Glutamate + Carbamoyl phosphate (R00575, EC 6.3.5.5). Catalysed by carbamoyl-phosphate synthase large subunit: RHPLAN_19120; carbamoyl-phosphate synthase small subunit: RHPLAN_19230.
(2) Carbamoyl phosphate => N-Carbamoyl-L-aspartate. Carbamoyl phosphate + L-Aspartate <=> Orthophosphate + N-Carbamoyl-L-aspartate (R01397, EC 2.1.3.2). Catalysed by aspartate carbamoyltransferase catalytic subunit: RHPLAN_40050, RHPLAN_42370.
(3) N-Carbamoyl-L-aspartate <=> (S)-Dihydroorotate. (S)-Dihydroorotate + H2O <=> N-Carbamoyl-L-aspartate (R01993, EC 3.5.2.3). Catalysed by dihydroorotase: RHPLAN_06380, RHPLAN_25490, RHPLAN_26690, RHPLAN_40060, RHPLAN_62480, RHPLAN_70370.
(4) (S)-Dihydroorotate <=> Orotate. (S)-Dihydroorotate + Quinone <=> Orotate + Hydroquinone (R01868, EC 1.3.5.2). Catalysed by dihydroorotate dehydrogenase: RHPLAN_38100, RHPLAN_64310, RHPLAN_64370. Alternatively: (S)-Dihydroorotate + NAD+ <=> Orotate + H+ + NADH (R01869, EC 1.3.1.14). Catalysed by dihydroorotate dehydrogenase electron transfer subunit: RHPLAN_64940; dihydroorotate dehydrogenase (NAD+) catalytic subunit: RHPLAN_48670, RHPLAN_64950.
(5) Orotate + 5-Phospho-alpha-D-ribose 1-diphosphate <=> Orotidine 5'-phosphate. Orotidine 5'-phosphate + Diphosphate <=> Orotate + 5-Phospho-alpha-D-ribose 1-diphosphate (R01870, EC 2.4.2.10). Catalysed by orotate phosphoribosyltransferase: RHPLAN_23480.
(6) Orotidine 5'-phosphate => UMP. Orotidine 5'-phosphate <=> UMP + CO2 (R00965, EC 4.1.1.23). Catalysed by orotidine-5'-phosphate decarboxylase: RHPLAN_02980.

Pyrimidine deoxyribonucleotide biosynthesis, UDP => dTTP (module M00938, partly present):
(1) UDP => dUDP. dUDP + Thioredoxin disulfide + H2O <=> Thioredoxin + UDP (R02018, EC 1.17.4.1). Catalysed by ribonucleoside-diphosphate reductase alpha chain: RHPLAN_43870.
(2) dUDP <=> dUTP. ATP + dUDP <=> ADP + dUTP (R02331, EC 2.7.4.6). Catalysed by nucleoside-diphosphate kinase: RHPLAN_44740.
(3) dUTP => dUMP. dUTP + H2O <=> dUMP + Diphosphate (R02100, EC 3.6.1.23). Catalysed by dUTP diphosphatase: RHPLAN_03440.
(4) dUMP => dTMP. dUMP + 5,10-Methylenetetrahydrofolate <=> Dihydrofolate + dTMP (R02101, EC 2.1.1.45). Catalysed by thymidylate synthase: RHPLAN_57510.
(5) dTMP => dTDP. ATP + dTMP <=> ADP + dTDP (R02094, EC 2.7.4.9). Catalysed by dTMP kinase: RHPLAN_39850.
(6) dTDP <=> dTTP. ATP + dTDP <=> ADP + dTTP (R02093, EC 2.7.4.6). Catalysed by nucleoside-diphosphate kinase: RHPLAN_44740.

Pyrimidine degradation, uracil => beta-alanine, thymine => 3-aminoisobutanoate (module M00046, partly present):
(1) Uracil <=> 5,6-Dihydrouracil. Reaction R00978 or R00977. No gene is listed for this step.
(2) 5,6-Dihydrouracil <=> 3-Ureidopropionate. 5,6-Dihydrouracil + H2O <=> 3-Ureidopropionate (R02269, EC 3.5.2.2). Catalysed by dihydropyrimidinase: RHPLAN_28470, RHPLAN_47560, RHPLAN_56190.
(3) 3-Ureidopropionate => beta-Alanine. 3-Ureidopropionate + H2O <=> beta-Alanine + CO2 + Ammonia (R00905, EC 3.5.1.6). Catalysed by beta-ureidopropionase / N-carbamoyl-L-amino-acid hydrolase: RHPLAN_28770.
(4) New starting compound: Thymine <=> (R)-5,6-Dihydrothymine. Reaction R01415 or R11026. No gene is listed for this step.
(5) (R)-5,6-Dihydrothymine <=> (R)-3-Ureidoisobutyrate. (R)-5,6-Dihydrothymine + H2O <=> (R)-3-Ureidoisobutyrate (R03055, EC 3.5.2.2). Catalysed by dihydropyrimidinase: RHPLAN_28470, RHPLAN_47560, RHPLAN_56190.
(6) (R)-3-Ureidoisobutyrate => (R)-3-Amino-2-methylpropanoate. (R)-3-Ureidoisobutyrate + H2O <=> (R)-3-Amino-2-methylpropanoate + CO2 + Ammonia (R04666, EC 3.5.1.6). Catalysed by beta-ureidopropionase / N-carbamoyl-L-amino-acid hydrolase: RHPLAN_28770.

Deoxyribonucleotide biosynthesis, ADP/GDP/CDP/UDP => dATP/dGTP/dCTP/dUTP (module M00053, partly present):
(1) ADP => dADP. dADP + Thioredoxin disulfide + H2O <=> Thioredoxin + ADP (R02017, EC 1.17.4.1). Catalysed by ribonucleoside-diphosphate reductase alpha chain: RHPLAN_43870.
(2) dADP => dATP. ATP + dADP <=> ADP + dATP (R01137, EC 2.7.4.6). Catalysed by nucleoside-diphosphate kinase: RHPLAN_44740.
(3) New starting compound: GDP => dGDP. dGDP + Thioredoxin disulfide + H2O <=> GDP + Thioredoxin (R02019, EC 1.17.4.1). Catalysed by ribonucleoside-diphosphate reductase alpha chain: RHPLAN_43870.
(4) dGDP => dGTP. ATP + dGDP <=> ADP + dGTP (R01857, EC 2.7.4.6). Catalysed by nucleoside-diphosphate kinase: RHPLAN_44740.
(5) New starting compound: CDP => dCDP. dCDP + Thioredoxin disulfide + H2O <=> Thioredoxin + CDP (R02024, EC 1.17.4.1). Catalysed by ribonucleoside-diphosphate reductase alpha chain: RHPLAN_43870.
(6) dCDP <=> dCTP. ATP + dCDP <=> ADP + dCTP (R02326, EC 2.7.4.6). Catalysed by nucleoside-diphosphate kinase: RHPLAN_44740.
(7) New starting compound: UDP => dUDP. Reaction R02018 (RHPLAN_43870), as in step 1 of module M00938.
(8) dUDP <=> dUTP. Reaction R02331 (RHPLAN_44740), as in step 2 of module M00938.

Further reactions:
* Uracil => (Z)-3-Ureidoacrylate peracid. Uracil + Reduced FMN + Oxygen <=> (Z)-3-Ureidoacrylate peracid + FMN (R09936, EC 1.14.99.46). Catalysed by flavin reductase: RHPLAN_32470.
* (Z)-3-Ureidoacrylate peracid => (Z)-3-Peroxyaminoacrylate. (Z)-3-Ureidoacrylate peracid + H2O <=> (Z)-3-Peroxyaminoacrylate + Carbamate (R09947, EC 3.5.1.110). Catalysed by ureidoacrylate peracid hydrolase: RHPLAN_23180, RHPLAN_36250, RHPLAN_37880, RHPLAN_39800, RHPLAN_63510, RHPLAN_69020.
* 3-Oxopropanoate => 3-Hydroxypropanoate. 3-Hydroxypropanoate + NADP+ <=> 3-Oxopropanoate + NADPH + H+ (R09289, EC 1.1.1.-). Catalysed by 3-hydroxypropanoate dehydrogenase: RHPLAN_61860.
* Uracil => UMP. UMP + Diphosphate <=> Uracil + 5-Phospho-alpha-D-ribose 1-diphosphate (R00966, EC 2.4.2.9). Catalysed by uracil phosphoribosyltransferase: RHPLAN_55130.
* UMP => Uridine. UMP + H2O <=> Uridine + Orthophosphate (R00963, EC 3.1.3.5). Catalysed by 5'/3'-nucleotidase: RHPLAN_34390; 5'-nucleotidase / UDP-sugar diphosphatase: RHPLAN_16970.
* dUMP => dUDP. ATP + dUMP <=> ADP + dUDP (R02098, EC 2.7.4.9). Catalysed by dTMP kinase: RHPLAN_39850.
* dUMP => Deoxyuridine. dUMP + H2O <=> Deoxyuridine + Orthophosphate (R02102, EC 3.1.3.5, 3.1.3.89). Catalysed by 5'/3'-nucleotidase: RHPLAN_34390; 5'-nucleotidase: RHPLAN_25440; 5'-nucleotidase / UDP-sugar diphosphatase: RHPLAN_16970.
* Deoxyuridine <=> Uracil. Deoxyuridine + Orthophosphate <=> Uracil + 2-Deoxy-D-ribose 1-phosphate (R02484, EC 2.4.2.4). Catalysed by thymidine phosphorylase: RHPLAN_00490, RHPLAN_54460.
* dTMP => Thymidine. dTMP + H2O <=> Thymidine + Orthophosphate (R01569, EC 3.1.3.5, 3.1.3.89). Catalysed by 5'/3'-nucleotidase: RHPLAN_34390; 5'-nucleotidase: RHPLAN_25440; 5'-nucleotidase / UDP-sugar diphosphatase: RHPLAN_16970.
* Thymidine <=> Thymine + 2-Deoxy-D-ribose 1-phosphate. Thymidine + Orthophosphate <=> Thymine + 2-Deoxy-D-ribose 1-phosphate (R01570, EC 2.4.2.4). Catalysed by thymidine phosphorylase: RHPLAN_00490, RHPLAN_54460.
* dTTP => dTMP. dTTP + H2O <=> dTMP + Diphosphate (R11323, EC 3.6.1.9, 3.6.1.-). Catalysed by nucleoside triphosphate diphosphatase: RHPLAN_39750; nucleoside triphosphate pyrophosphatase: RHPLAN_02470, RHPLAN_63350.
* Ureidoacrylate => Aminoacrylate + Carbamate. Ureidoacrylate + H2O <=> Aminoacrylate + Carbamate (R09980, EC 3.5.1.110). Catalysed by ureidoacrylate peracid hydrolase: RHPLAN_23180, RHPLAN_36250, RHPLAN_37880, RHPLAN_39800, RHPLAN_63510, RHPLAN_69020.
* UTP => UMP. UTP + H2O <=> UMP + Diphosphate (R00662, EC 3.6.1.9, 3.6.1.-). Catalysed by nucleoside triphosphate diphosphatase: RHPLAN_39750; nucleoside triphosphate pyrophosphatase: RHPLAN_02470, RHPLAN_63350.
* CTP => CMP. CTP + H2O <=> CMP + Diphosphate (R00515, EC 3.6.1.9, 3.6.1.-). Catalysed by nucleoside triphosphate diphosphatase: RHPLAN_39750; nucleoside triphosphate pyrophosphatase: RHPLAN_02470, RHPLAN_63350.
* Cytosine => Uracil. Cytosine + H2O <=> Uracil + Ammonia (R00974, EC 3.5.4.1). Catalysed by cytosine/creatinine deaminase: RHPLAN_14640, RHPLAN_22380, RHPLAN_70520.
* CMP => Cytidine. CMP + H2O <=> Cytidine + Orthophosphate (R00511, EC 3.1.3.5). Catalysed by 5'/3'-nucleotidase: RHPLAN_34390; 5'-nucleotidase / UDP-sugar diphosphatase: RHPLAN_16970.
* CMP <=> CDP. ATP + CMP <=> ADP + CDP (R00512, EC 2.7.4.25). Catalysed by CMP/dCMP kinase: RHPLAN_03660.
* dCMP => Deoxycytidine. dCMP + H2O <=> Deoxycytidine + Orthophosphate (R01664, EC 3.1.3.5, 3.1.3.89). Catalysed by 5'/3'-nucleotidase: RHPLAN_34390; 5'-nucleotidase: RHPLAN_25440; 5'-nucleotidase / UDP-sugar diphosphatase: RHPLAN_16970.
* dCMP <=> dCDP. ATP + dCMP <=> ADP + dCDP (R01665, EC 2.7.4.25). Catalysed by CMP/dCMP kinase: RHPLAN_03660.
* 2'-Deoxy-5-hydroxymethylcytidine-5'-diphosphate => 2'-Deoxy-5-hydroxymethylcytidine-5'-triphosphate. 2'-Deoxy-5-hydroxymethylcytidine-5'-diphosphate + ATP <=> 2'-Deoxy-5-hydroxymethylcytidine-5'-triphosphate + ADP (R00139, EC 2.7.4.6). Catalysed by nucleoside-diphosphate kinase: RHPLAN_44740.
* Deoxycytidine => Deoxyuridine. Deoxycytidine + H2O <=> Deoxyuridine + Ammonia (R02485, EC 3.5.4.5). Catalysed by cytidine deaminase: RHPLAN_18680.
* dCTP => dUTP. dCTP + H2O <=> dUTP + Ammonia (R02325, EC 3.5.4.13). Catalysed by dCTP deaminase: RHPLAN_64590.
* Cytidine => Uridine. Cytidine + H2O <=> Uridine + Ammonia (R01878, EC 3.5.4.5). Catalysed by cytidine deaminase: RHPLAN_18680.
* 5-Methylcytosine => Thymine. 5-Methylcytosine + H2O <=> Thymine + Ammonia (R01411, EC 3.5.4.1). Catalysed by cytosine/creatinine deaminase: RHPLAN_14640, RHPLAN_22380, RHPLAN_70520.
* 2',3'-Cyclic UMP => 3'-UMP. 2',3'-Cyclic UMP + H2O <=> 3'-UMP (R03538, EC 3.1.4.16). Catalysed by 2',3'-cyclic-nucleotide 2'-phosphodiesterase: RHPLAN_18540.
* 3'-UMP => Uridine. 3'-UMP + H2O <=> Uridine + Orthophosphate (R01877, EC 3.1.3.6). Catalysed by 5'/3'-nucleotidase: RHPLAN_34390.
* 2',3'-Cyclic CMP => 3'-CMP. 2',3'-Cyclic CMP + H2O <=> 3'-CMP (R03929, EC 3.1.4.16). Catalysed by 2',3'-cyclic-nucleotide 2'-phosphodiesterase: RHPLAN_18540.
* 3'-CMP => Cytidine. 3'-CMP + H2O <=> Cytidine + Orthophosphate (R02370, EC 3.1.3.6). Catalysed by 5'/3'-nucleotidase: RHPLAN_34390.

Modules complete in this genome:
* Pyrimidine ribonucleotide biosynthesis, UMP => UDP/UTP,CDP/CTP (M00052)
